# Protein biosynthesis > ribosome biogenesis > rRNA biosynthesis > post-transcriptional rRNA modification > pseudouridylation > H/ACA small nucleolar ribonucleoprotein (snoRNP) rRNA pseudouridylation complex > core component Nop10

Organism: Beta vulgaris
Source: MapMan bin assignment (PLAZA 5.0)

Genes assigned to this bin (1):
- EL10As5g23481

Identifier: 17.1.1.2.2.1.3
Parent bin: Protein biosynthesis > ribosome biogenesis > rRNA biosynthesis > post-transcriptional rRNA modification > pseudouridylation > H/ACA small nucleolar ribonucleoprotein (snoRNP) rRNA pseudouridylation complex
